Organism: Planococcus maitriensis. Proteins placed by automatic annotation (unreviewed entries).

Sub-pathway: glutaryl-CoA from L-lysine
Step 6 of 6: dihydrolipoyllysine-residue succinyltransferase (EC 2.3.1.61). Genes: DP119_06225 (A0A365KC83)
  N(6)-[(R)-dihydrolipoyl]-L-lysyl-[protein] + succinyl-CoA = N(6)-[(R)-S(8)-succinyldihydrolipoyl]-L-lysyl-[protein] + CoA [RHEA:15213]

Pathway: L-lysine degradation via saccharopine pathway (amino-acid degradation) in Planococcus maitriensis.
